One subsystem of 754.3 (emmamglass/Bacterial_Pathogens_GENRE_Database), a genome-scale metabolic model of Pasteurella dagmatis: 19 reactions and 29 genes.
The model file names no subsystems; reactions are grouped by the subsystem or pathway that their identifiers have in BiGG, VMH, KEGG or MetaCyc, so a group may be only a fragment of its pathway.
The model names genes by KEGG entries, such as gdi:GDI2199. These are probably homologs, not this organism's own genes.

- tRNA(Cys) + ATP + L-Cysteine <-> L-Cysteinyl-tRNA(Cys) + PPi + AMP + H+ in the cytosol. L-Cysteine:tRNA(Cys) ligase (AMP-forming) (EC 6.1.1.16), encoded by gdi:GDI2199 or pdag:4362423_01302.
- tRNA(Tyr) + ATP + L-Tyrosine <-> L-Tyrosyl-tRNA(Tyr) + PPi + AMP + H+ in the cytosol. L-Tyrosine:tRNA(Tyr) ligase (AMP-forming) (EC 6.1.1.1), encoded by pdag:4362423_00977 or mbc:MYB_02065.
- tRNA(Pro) + L-Proline + ATP <-> L-Prolyl-tRNA(Pro) + PPi + AMP + 2 H+ in the cytosol. L-Proline:tRNA(Pro) ligase (AMP-forming) (EC 6.1.1.15), encoded by gpi:GPICK_08830 or pdag:4362423_01919 or arh:AHiyo8_14170.
- tRNA(Asn) + ATP + L-Asparagine <-> Asn-tRNA(Asn) + PPi + AMP + H+ in the cytosol. Asparaginyl-Trna Synthetase, Miotchondrial (EC 6.1.1.22), encoded by pdag:4362423_00780.
- tRNA(Lys) + ATP + L-Lysine <-> L-Lysyl-tRNA + PPi + AMP in the cytosol. L-Lysine:tRNALys ligase (AMP-forming) (EC 6.1.1.6), encoded by aol:S58_07050 or pdag:4362423_01161 or msz:MSSIH_0640 or ahk:NCTC10172_01115.
- tRNA(Ala) + ATP + L-Alanine <-> L-Alanyl-tRNA + PPi + AMP + H+ in the cytosol. Alanine---Trna Ligase (EC 6.1.1.7), encoded by pdag:4362423_01601.
- tRNA(Gly) + ATP + Glycine <-> Glycyl-tRNA(Gly) + PPi + AMP + H+ in the cytosol. Glycine:tRNA(Gly) ligase (AMP-forming) (EC 6.1.1.14), encoded by pdag:4362423_01243 or pdag:4362423_01247.
- L-Isoleucine + tRNA(Ile) + ATP <-> L-Isoleucyl-tRNA(Ile) + PPi + AMP + H+ in the cytosol. Isoleucyl-tRNA synthetase (EC 6.1.1.5), encoded by pdag:4362423_01441 or gxl:H845_2502.
- tRNA(Gln) + ATP + L-Glutamine <-> Gln-tRNA(Gln) + PPi + AMP + H+ in the cytosol. L-Glutamine:tRNA(Gln) ligase (AMP-forming) (EC 6.1.1.18), encoded by pdag:4362423_00842.
- tRNA(Asp) + ATP + L-Aspartate <-> L-Aspartyl-tRNA(Asp) + PPi + AMP + H+ in the cytosol. Aspartyl-tRNA synthetase (EC 6.1.1.12, 6.1.1.23), encoded by pdag:4362423_00131.
- tRNA(Phe) + ATP + L-Phenylalanine <-> L-Phenylalanyl-tRNA(Phe) + PPi + AMP + H+ in the cytosol. L-Phenylalanine:tRNA(Ala) ligase (AMP-forming) (EC 6.1.1.20), encoded by pdag:4362423_00767 or pdag:4362423_00769.
- tRNA(Met) + ATP + L-Methionine <-> PPi + AMP + H+ + L-Methionyl-tRNA in the cytosol. L-Methionine:tRNAMet ligase (AMP-forming) (EC 6.1.1.10), encoded by pdag:4362423_00285.
- L-Valine + tRNA(Val) + ATP <-> L-Valyl-tRNA(Val) + PPi + AMP + H+ in the cytosol. L-Valine:tRNAVal ligase (AMP-forming) (EC 6.1.1.9), encoded by pdag:4362423_01100.
- L-Leucine + tRNA(Leu) + ATP <-> L-Leucyl-tRNA + PPi + AMP + H+ in the cytosol. L-Leucine:tRNA(Leu) ligase (AMP-forming) (EC 6.1.1.4), encoded by pdag:4362423_02093.
- tRNA(His) + ATP + L-Histidine <-> L-Histidyl-tRNA(His) + PPi + AMP + H+ in the cytosol. Histidyl-tRNA synthetase (EC 6.1.1.21), encoded by pdag:4362423_01377.
- tRNA(Trp) + ATP + L-Tryptophan <-> L-Tryptophanyl-tRNA(Trp) + PPi + AMP + H+ in the cytosol. L-Tryptophan -tRNA(Trp) ligase (AMP-forming) (EC 6.1.1.2), encoded by pdag:4362423_01671.
- tRNA(Ser) + ATP + L-Serine <-> L-Seryl-tRNA(Ser) + PPi + AMP + 2 H+ in the cytosol. L-Serine:tRNA(Ser) ligase (AMP-forming) (EC 6.1.1.11), encoded by pdag:4362423_00941.
- tRNA(Thr) + ATP + L-Threonine <-> L-Threonyl-tRNA(Thr) + PPi + AMP + 2 H+ in the cytosol. L-Threonine:tRNA(Thr) ligase (AMP-forming) (EC 6.1.1.3), encoded by pdag:4362423_00795.
- tRNA(Arg) + ATP + L-Arginine <-> L-Arginyl-tRNA + PPi + AMP + H+ in the cytosol. Arginyl-tRNA synthetase (EC 6.1.1.19), encoded by pdag:4362423_00923.

Genes: gdi:GDI2199, pdag:4362423_01302, pdag:4362423_00977, mbc:MYB_02065, gpi:GPICK_08830, pdag:4362423_01919, arh:AHiyo8_14170, pdag:4362423_00780, aol:S58_07050, pdag:4362423_01161, msz:MSSIH_0640, ahk:NCTC10172_01115, pdag:4362423_01601, pdag:4362423_01243, pdag:4362423_01247, pdag:4362423_01441, gxl:H845_2502, pdag:4362423_00842, pdag:4362423_00131, pdag:4362423_00767, pdag:4362423_00769, pdag:4362423_00285, pdag:4362423_01100, pdag:4362423_02093, pdag:4362423_01377, pdag:4362423_01671, pdag:4362423_00941, pdag:4362423_00795, pdag:4362423_00923

Subsystem: Aminoacyl-tRNA biosynthesis